Organism: Streptomyces venezuelae. Proteins placed by automatic annotation (unreviewed entries).

Member: aldose 1-epimerase (EC 5.1.3.3). Genes: DEJ47_11190 (A0A5P2BAN0), DEJ47_31850 (A0A5P2BJY8)
  alpha-D-glucose = beta-D-glucose [RHEA:10264]

Pathway: hexose metabolism (carbohydrate metabolism) in Streptomyces venezuelae.
